Carbohydrate-active enzymes of one genome, by CAZy family (locus or protein name [GenBank protein]).
Glycoside Hydrolases (GH) in 27 proteins; GlycosylTransferases (GT) in 22 proteins; Polysaccharide Lyases (PL) in 1 proteins; Carbohydrate Esterases (CE) in 1 proteins; Carbohydrate-Binding Modules (CBM) in 7 proteins

GH1 (6): FPV13_09310 [QDR65074.1]; FPV13_11425 (AscB) [QDR65456.1]; FPV13_12730 [QDR65698.1]; FPV13_09315 (AscB) [QDR65075.1]; FPV13_08730 [QDR64962.1]; FPV13_04610 (LacG) [QDR64172.1]
GH2 (1): FPV13_12995 (UidA) [QDR65746.1]
GH4 (2): FPV13_09360 [QDR65083.1]; FPV13_09185 [QDR65049.1]
GH13 (3): FPV13_10530 (TreC) [QDR65294.1]; FPV13_00705 [QDR65883.1]; FPV13_12545 [QDR65664.1]
GH20 (1): FPV13_14055 (fragment) [QDR66024.1]
GH25 (1): FPV13_09660 [QDR65142.1]
GH31 (1): FPV13_02195 [QDR63717.1]
GH32 (2): FPV13_01395 [QDR63585.1]; FPV13_12215 [QDR65602.1]
GH35 (1): FPV13_12485 [QDR65655.1]
GH73 (3): FPV13_00075 [QDR63340.1]; FPV13_06705 [QDR64573.1]; FPV13_02595 [QDR63784.1]
GH101 (1): FPV13_05965 [QDR65915.1]
GH170 (2): FPV13_13050 [QDR65757.1]; FPV13_13620 [QDR65860.1]
GHnc (3): FPV13_12625 [QDR65679.1]; FPV13_07095 [QDR64647.1]; FPV13_09230 [QDR65058.1]
GT2 (6): FPV13_06610 [QDR64555.1]; FPV13_06640 [QDR64561.1]; FPV13_11445 [QDR65945.1]; FPV13_05545 [QDR64350.1]; FPV13_06580 [QDR65917.1]; FPV13_05260 [QDR64295.1]
GT4 (6): FPV13_09255 [QDR65063.1]; FPV13_06565 [QDR64547.1]; FPV13_11590 (GtfA) [QDR65482.1]; FPV13_04265 (BshA) [QDR64106.1]; FPV13_06555 [QDR64545.1]; FPV13_06600 [QDR64553.1]
GT8 (1): FPV13_11595 (GtfB) [QDR65483.1]
GT26 (1): FPV13_06685 [QDR65918.1]
GT28 (2): FPV13_04455 [QDR64141.1]; FPV13_06885 [QDR64606.1]
GT51 (3): FPV13_01935 [QDR63692.1]; FPV13_02855 [QDR63833.1]; FPV13_04305 [QDR64114.1]
GT119 (2): FPV13_01165 [QDR63547.1]; FPV13_06205 [QDR64476.1]
GTnc (1): FPV13_05180 [QDR64281.1]
PL9 (1): FPV13_14180 (fragment) [QDR66047.1]
CE9 (1): FPV13_02245 (NagA) [QDR63727.1]
CBM50 (3): FPV13_07370 [QDR64701.1]; FPV13_04135 [QDR64081.1]; FPV13_07640 [QDR64755.1]
CBM50+CBM50 (3): FPV13_13540 [QDR65844.1]; FPV13_08015 [QDR64825.1]; FPV13_01125 [QDR63539.1]
CBM50+CBM50+CBM50 (1): FPV13_00745 [QDR63466.1]

Together, these records describe Mammaliicoccus sciuri B9-58B.